Pathway: Styrene degradation - Pseudomonas simiae PCL1751
KEGG pathway pfw00643
Organism: Pseudomonas simiae PCL1751 (Prokaryotes > Bacteria > other Gammaproteobacteria > Pseudomonas)
Projected from a reference pathway through KEGG orthologs, so not all of it need apply to this organism.
Class: Metabolism > Xenobiotics biodegradation and metabolism

## Reactions
* Homogentisate => 4-Maleylacetoacetate. Homogentisate + Oxygen <=> 4-Maleylacetoacetate (R02519, EC 1.13.11.5). Catalysed by homogentisate 1,2-dioxygenase: hmgA (PF1751_v1c09830).
* 4-Maleylacetoacetate <=> 4-Fumarylacetoacetate (R03181, EC 5.2.1.2). Catalysed by maleylacetoacetate isomerase: maiA (PF1751_v1c09850).
* 4-Fumarylacetoacetate => Fumarate + Acetoacetate. Acetoacetate + Fumarate <=> 4-Fumarylacetoacetate + H2O (R01364, EC 3.7.1.2). Catalysed by fumarylacetoacetase: fahA (PF1751_v1c09840).
* Acrylic acid => Propenoyl-CoA. Acetyl-CoA + Acrylic acid <=> Acetate + Propenoyl-CoA (R05509, EC 2.8.3.12). Catalysed by glutaconate CoA-transferase, subunit A: catI (PF1751_v1c13140); glutaconate CoA-transferase, subunit B: catJ (PF1751_v1c13150).
* Acrylonitrile => Acrylamide. Acrylamide <=> Acrylonitrile + H2O (R05379, EC 4.2.1.84). Catalysed by nitrile hydratase subunit alpha: nthA (PF1751_v1c35570); nitrile hydratase subunit beta: nthB (PF1751_v1c35580).
* Acrylamide => Acrylic acid. Acrylic acid + Ammonia <=> Acrylamide + H2O (R05551, EC 3.5.1.4). Catalysed by amidase: amiE (PF1751_v1c21960), PF1751_v1c28870, PF1751_v1c35560, PF1751_v1c42820.
* Phenylacetaldehyde => Phenylacetic acid. Phenylacetaldehyde + NAD+ + H2O <=> Phenylacetic acid + NADH + H+ (R02536, EC 1.2.1.39). Catalysed by phenylacetaldehyde dehydrogenase: PF1751_v1c34980.
* Phenylacetonitrile => 2-Phenylacetamide. Phenylacetonitrile + H2O <=> 2-Phenylacetamide (R07854, EC 4.2.1.84). Catalysed by nitrile hydratase subunit alpha: nthA; nitrile hydratase subunit beta: nthB.
* 2-Phenylacetamide => Phenylacetic acid. 2-Phenylacetamide + H2O <=> Phenylacetic acid + Ammonia (R02540, EC 3.5.1.4). Catalysed by amidase: amiE, PF1751_v1c28870, PF1751_v1c35560, PF1751_v1c42820.
* Phenylacetonitrile => Phenylacetic acid. Phenylacetonitrile + 2 H2O <=> Phenylacetic acid + Ammonia (R07855, EC 3.5.5.1). Catalysed by nitrilase: PF1751_v1c23720.
